Sulfur metabolism - Cucumis melo (muskmelon)
KEGG pathway cmo00920
Organism: Cucumis melo (muskmelon) (Eukaryotes > Plants > Eudicots > Cucumber family)
Genes are placed on KEGG's reference pathway by orthology. The organism may not use every step.
Class: Metabolism > Energy metabolism

## Assimilatory sulfate reduction, plants, sulfate => H2S (module M00987, complete in this genome)
1. Sulfate <=> Adenylyl sulfate. ATP + Sulfate <=> Diphosphate + Adenylyl sulfate (R00529, EC 2.7.7.4). Catalysed by 3'-phosphoadenosine 5'-phosphosulfate synthase: 103503887, 103491225, 103483665.
2. Adenylyl sulfate => Sulfite. AMP + Sulfite + Glutathione disulfide <=> Adenylyl sulfate + 2 Glutathione (R05717, EC 1.8.4.9). Catalysed by adenylyl-sulfate reductase (glutathione): 103485224, 103484617.
3. Sulfite <=> Hydrogen sulfide. Hydrogen sulfide + 6 Oxidized ferredoxin + 3 H2O <=> Sulfite + 6 Reduced ferredoxin + 6 H+ (R00859, EC 1.8.7.1). Catalysed by sulfite reductase (ferredoxin): 103492027.

## Cysteine biosynthesis, serine => cysteine (module M00021, complete in this genome)
1. L-Serine => O-Acetyl-L-serine. L-Serine + Acetyl-CoA <=> O-Acetyl-L-serine + CoA (R00586, EC 2.3.1.30). Catalysed by serine O-acetyltransferase: 103501225, 103503685, 103485187.
2. O-Acetyl-L-serine + Hydrogen sulfide => L-Cysteine. O-Acetyl-L-serine + Hydrogen sulfide <=> L-Cysteine + Acetate (R00897, EC 2.5.1.47). Catalysed by cysteine synthase: 103501244, 103495826, 103492248, 103492249, 103492251, 103488872, 103492247; L-3-cyanoalanine synthase/ cysteine synthase: 103497706.

## Further reactions
Adenylyl sulfate => 3'-Phosphoadenylyl sulfate. ATP + Adenylyl sulfate <=> ADP + 3'-Phosphoadenylyl sulfate (R00509, EC 2.7.1.25). Catalysed by adenylylsulfate kinase: 103503027, 103502967, 103494812, 103484852, 127150345; 3'-phosphoadenosine 5'-phosphosulfate synthase: 103503887, 103491225, 103483665.
Sulfate <=> Adenylyl sulfate. ADP + Sulfate <=> Orthophosphate + Adenylyl sulfate (R00530, EC 2.7.7.5). Catalysed by sulfate adenylyltransferase (ADP) / adenylylsulfatase: 103482613.
Adenylyl sulfate => Sulfate. Adenylyl sulfate + H2O <=> AMP + Sulfate (R00531, EC 3.6.2.1). Catalysed by sulfate adenylyltransferase (ADP) / adenylylsulfatase: 103482613.
3'-Phosphoadenylyl sulfate => Adenylyl sulfate. 3'-Phosphoadenylyl sulfate + H2O <=> Adenylyl sulfate + Orthophosphate (R00508, EC 3.1.3.7). Catalysed by 3'(2'), 5'-bisphosphate nucleotidase: 103486057, 103495010, 103484559.
Sulfite => Sulfate. Sulfite + Oxygen + H2O <=> Sulfate + Hydrogen peroxide (R00533, EC 1.8.3.1). Catalysed by sulfite oxidase: 103501076, 103485484.
O-Succinyl-L-homoserine + Hydrogen sulfide => Succinate + L-Homocysteine. O-Succinyl-L-homoserine + Hydrogen sulfide <=> L-Homocysteine + Succinate (R01288, EC 2.5.1.48). Catalysed by cystathionine gamma-synthase: 103486979.
S-Sulfanylglutathione => Sulfite. S-Sulfanylglutathione + Oxygen + H2O <=> Glutathione + Sulfite (R08678, EC 1.13.11.18). Catalysed by sulfur dioxygenase: 103501765.
Methanethiol => Hydrogen sulfide. Methanethiol + Oxygen + H2O <=> Hydrogen sulfide + Formaldehyde + Hydrogen peroxide (R01851, EC 1.8.3.4). Catalysed by methanethiol oxidase: 103497673.
Thiosulfate => Sulfite. Thiosulfate + Cyanide ion <=> Sulfite + Thiocyanate (R01931, EC 2.8.1.1). Catalysed by thiosulfate/3-mercaptopyruvate sulfurtransferase: 103496133.

## Modules complete in this genome
Cysteine biosynthesis, serine => cysteine (M00021)
Assimilatory sulfate reduction, plants, sulfate => H2S (M00987)
